Isopentenyl diphosphate biosynthesis via DXP pathway in Paenibacillus methanolicus

Class: Isoprenoid biosynthesis. Proteins placed by automatic annotation (unreviewed entries).

Sub-pathway: isopentenyl diphosphate from 1-deoxy-D-xylulose 5-phosphate
Step 1 of 6: 1-deoxy-D-xylulose-5-phosphate reductoisomerase (EC 1.1.1.267). Genes: dxr (BCM02_102179, A0A5S5CG09)
  2-C-methyl-D-erythritol 4-phosphate + NADP(+) = 1-deoxy-D-xylulose 5-phosphate + NADPH + H(+) [RHEA:13717]
Step 2 of 6: 2-C-methyl-D-erythritol 4-phosphate cytidylyltransferase (EC 2.7.7.60). Genes: ispD (BCM02_12212, A0A5S5BKX6)
  2-C-methyl-D-erythritol 4-phosphate + CTP + H(+) = 4-CDP-2-C-methyl-D-erythritol + diphosphate [RHEA:13429]
Step 3 of 6: 4-(cytidine 5'-diphospho)-2-C-methyl-D-erythritol kinase (EC 2.7.1.148). Genes: ispE (BCM02_12124, A0A5S5BNY3)
  4-CDP-2-C-methyl-D-erythritol + ATP = 4-CDP-2-C-methyl-D-erythritol 2-phosphate + ADP + H(+) [RHEA:18437]
Step 4 of 6: 2-C-methyl-D-erythritol 2,4-cyclodiphosphate synthase (EC 4.6.1.12). Genes: ispF (BCM02_12213, A0A5S5BNE8)
  4-CDP-2-C-methyl-D-erythritol 2-phosphate = 2-C-methyl-D-erythritol 2,4-cyclic diphosphate + CMP [RHEA:23864]
Step 5 of 6: (E)-4-hydroxy-3-methylbut-2-enyl-diphosphate synthase (flavodoxin) (EC 1.17.7.3). Genes: ispG (BCM02_106154, A0A5S5C3J2)
  (2E)-4-hydroxy-3-methylbut-2-enyl diphosphate + oxidized [flavodoxin] + H2O + 2 H(+) = 2-C-methyl-D-erythritol 2,4-cyclic diphosphate + reduced [flavodoxin] [RHEA:43604]
Step 6 of 6: 4-hydroxy-3-methylbut-2-enyl diphosphate reductase (EC 1.17.7.4). Genes: ispH (BCM02_110210, A0A5S5BYV9)
  dimethylallyl diphosphate + 2 oxidized [2Fe-2S]-[ferredoxin] + H2O = (2E)-4-hydroxy-3-methylbut-2-enyl diphosphate + 2 reduced [2Fe-2S]-[ferredoxin] + 2 H(+) [RHEA:24825]
  isopentenyl diphosphate + 2 oxidized [2Fe-2S]-[ferredoxin] + H2O = (2E)-4-hydroxy-3-methylbut-2-enyl diphosphate + 2 reduced [2Fe-2S]-[ferredoxin] + 2 H(+) [RHEA:24488]
